A KEGG organism pathway
Organism: Paraglaciecola psychrophila (Prokaryotes > Bacteria > other Gammaproteobacteria > Paraglaciecola)
Genes are placed on KEGG's reference pathway by orthology. The organism may not use every step.

Reaction sequence 1
1. Acetyl-CoA + Oxaloacetate <=> Citrate. Citrate + CoA <=> Acetyl-CoA + H2O + Oxaloacetate (R00351, EC 2.3.3.1, 2.3.3.5). Catalysed by citrate synthase: C427_2222; 2-methylcitrate synthase: C427_2937.
2. Citrate <=> cis-Aconitate. Citrate <=> cis-Aconitate + H2O (R01325, EC 4.2.1.3). Catalysed by aconitate hydratase: C427_2300; aconitate hydratase 2 / 2-methylisocitrate dehydratase: C427_1272, C427_1273.
3. cis-Aconitate <=> Isocitrate. Isocitrate <=> cis-Aconitate + H2O (R01900, EC 4.2.1.3). Catalysed by aconitate hydratase: C427_2300; aconitate hydratase 2 / 2-methylisocitrate dehydratase: C427_1272, C427_1273.
4. Isocitrate => Glyoxylate. Isocitrate <=> Succinate + Glyoxylate (R00479, EC 4.1.3.1). Catalysed by isocitrate/methylisocitrate lyase: C427_4152.
5. Acetyl-CoA + Glyoxylate <=> (S)-Malate. (S)-Malate + CoA <=> Acetyl-CoA + H2O + Glyoxylate (R00472, EC 2.3.3.9). Catalysed by malate synthase: C427_2835, C427_4154.
6. (S)-Malate <=> Oxaloacetate. (S)-Malate + NAD+ <=> Oxaloacetate + NADH + H+ (R00342, EC 1.1.1.37). Catalysed by malate dehydrogenase: C427_5153.

Reaction sequence 2 (genes listed for only part of it)
1. D-Ribulose 1,5-bisphosphate => 2-Phosphoglycolate + 3-Phospho-D-glycerate. Reaction R03140. No gene is listed for this step.
2. 2-Phosphoglycolate => Glycolate. Reaction R01334. No gene is listed for this step.
3. Glycolate + Oxygen <=> Glyoxylate + Hydrogen peroxide. Reaction R00475. No gene is listed for this step.
4. Hydrogen peroxide => Oxygen. Reaction R00009. No gene is listed for this step.
5. From the product of step 3: Glyoxylate + L-Glutamate => 2-Oxoglutarate + Glycine. Glycine + 2-Oxoglutarate <=> Glyoxylate + L-Glutamate (R00372, EC 2.6.1.44). Catalysed by alanine-glyoxylate transaminase / serine-glyoxylate transaminase / serine-pyruvate transaminase: C427_1303, C427_2940.
* Alternative to step 5: Glyoxylate => Glycine. L-Alanine + Glyoxylate <=> Pyruvate + Glycine (R00369, EC 2.6.1.44). Catalysed by alanine-glyoxylate transaminase / serine-glyoxylate transaminase / serine-pyruvate transaminase: C427_1303, C427_2940.
6. Glycine => L-Serine. 5,10-Methylenetetrahydrofolate + Glycine + H2O <=> Tetrahydrofolate + L-Serine (R00945, EC 2.1.2.1). Catalysed by glycine hydroxymethyltransferase: C427_3883.
7. L-Serine + Glyoxylate <=> Hydroxypyruvate + Glycine (R00588, EC 2.6.1.45). Catalysed by alanine-glyoxylate transaminase / serine-glyoxylate transaminase / serine-pyruvate transaminase: C427_1303, C427_2940.
8. Hydroxypyruvate => D-Glycerate. Reaction R01388 or R01392. No gene is listed for this step.
9. D-Glycerate => 3-Phospho-D-glycerate. ATP + D-Glycerate <=> ADP + 3-Phospho-D-glycerate (R01514, EC 2.7.1.31). Catalysed by D-glycerate 3-kinase: C427_3013.
10. From the product of step 7: Glycine => Ammonia. Glycine + Tetrahydrofolate + NAD+ <=> 5,10-Methylenetetrahydrofolate + Ammonia + CO2 + NADH + H+ (R01221, EC 1.4.1.27). Catalysed by glycine cleavage system P protein (glycine dehydrogenase): C427_4455; dihydrolipoyl dehydrogenase: C427_1450; glycine cleavage system T protein (aminomethyltransferase): gcvT (C427_4457); glycine cleavage system H protein: C427_4456.

Further reactions
* Acetyl-CoA => Acetoacetyl-CoA. 2 Acetyl-CoA <=> CoA + Acetoacetyl-CoA (R00238, EC 2.3.1.9). Catalysed by acetyl-CoA C-acetyltransferase: C427_4025.
* Formate <=> CO2. Formate + NAD+ <=> H+ + CO2 + NADH (R00519, EC 1.17.1.9). Catalysed by formate dehydrogenase major subunit: C427_0266; formate dehydrogenase iron-sulfur subunit: C427_0267; formate dehydrogenase subunit delta: C427_0264; formate dehydrogenase subunit gamma: C427_0268.
* L-Glutamate => L-Glutamine. ATP + L-Glutamate + Ammonia <=> ADP + Orthophosphate + L-Glutamine (R00253, EC 6.3.1.2). Catalysed by glutamine synthetase: C427_0133, C427_1345.
* Hydroxypyruvate <=> 2-Hydroxy-3-oxopropanoate (R01394, EC 5.3.1.22). Catalysed by hydroxypyruvate isomerase: C427_3054.
* Acetate => Acetyl-CoA. ATP + Acetate + CoA <=> AMP + Diphosphate + Acetyl-CoA (R00235, EC 6.2.1.1). Catalysed by acetyl-CoA synthetase: C427_0349, C427_3424.
* 4-Hydroxy-2-oxoglutarate <=> Pyruvate + Glyoxylate (R00470, EC 4.1.3.42). Catalysed by 2-dehydro-3-deoxyphosphogluconate aldolase / (4S)-4-hydroxy-2-oxoglutarate aldolase: C427_4550.
* N-Formylderivatives => Formate. 10-Formyltetrahydrofolate + H2O <=> Formate + Tetrahydrofolate (R00944, EC 3.5.1.10). Catalysed by formyltetrahydrofolate deformylase: C427_0415.

Compounds on the reference map, across all species
Oxygen; CO2; Ammonia; Pyruvate; Acetyl-CoA; L-Glutamate; 2-Oxoglutarate; Hydrogen peroxide; Acetate; Oxaloacetate; Glycine; Succinate; Glyoxylate; Formate; L-Glutamine; L-Serine; Succinyl-CoA; Propanoyl-CoA; Glycerone phosphate; Butanoyl-CoA; (S)-Malate; Citrate; Glycolate; Hydroxypyruvate; 3-Phospho-D-glycerate; Oxalate; D-Glycerate; Glycolaldehyde; Isocitrate; Oxalyl-CoA; Acetoacetyl-CoA; cis-Aconitate; meso-Tartaric acid; 2-Phospho-D-glycerate; (S)-Methylmalonyl-CoA; Formyl-CoA; Crotonoyl-CoA; Pentanoyl-CoA; (R,R)-Tartaric acid; Dihydroxyfumarate; 2-Phosphoglycolate; 4-Hydroxy-2-oxoglutarate; 2-Hydroxy-3-oxopropanoate; D-Ribulose 1,5-bisphosphate; (R)-Methylmalonyl-CoA; Ethylene glycol; Mesaconate; 3-Ethylmalate; 3-Oxalomalate; 3-Propylmalate; Formyl phosphate; 2-Hydroxy-3-oxoadipate; 2-Hydroxy-3-oxosuccinate; trans-2,3-Epoxysuccinate; (R)-3-Hydroxybutanoyl-CoA; L-threo-3-Methylaspartate; L-Malyl-CoA; L-erythro-3-Methylmalyl-CoA; 2-Methylfumaryl-CoA; N-Formylderivatives; (2S)-Ethylmalonyl-CoA; (2S)-Methylsuccinyl-CoA; (2R)-Ethylmalonyl-CoA; D-Ribulose 1-phosphate

Name of this pathway: Glyoxylate and dicarboxylate metabolism - Paraglaciecola psychrophila
KEGG pathway gps00630
Class: Metabolism > Carbohydrate metabolism

Modules complete in this genome
* Glyoxylate cycle (M00012)
* Glycine cleavage system (M00621)

Related pathways
* Glycolysis / Gluconeogenesis; Citrate cycle (TCA cycle); Pentose phosphate pathway; Ascorbate and aldarate metabolism; Fatty acid degradation; Purine metabolism; Alanine, aspartate and glutamate metabolism; Glycine, serine and threonine metabolism; Pyruvate metabolism; Carbon fixation by Calvin cycle; Vitamin B6 metabolism; Nitrogen metabolism
